Organism: Lactuca sativa
Source: MapMan bin assignment (PLAZA 5.0)

DNA-binding factor (2):
Lsat_1_v5_gn_8_22741, Lsat_1_v5_gn_2_103100

Regulatory protein (1):
Lsat_1_v5_gn_8_152220

MapMan bin: Chromatin organisation > organelle machinery > plastid nucleoid-associated activities
Identifier: 12.6.2
Parent bin: Chromatin organisation > organelle machinery
Child terms with annotated genes: Chromatin organisation > organelle machinery > plastid nucleoid-associated activities > DNA-binding factor (PEND) (2); Chromatin organisation > organelle machinery > plastid nucleoid-associated activities > regulatory protein (TCP34) (1)
